MapMan bin: Clade-specific metabolism > Brassicaceae > glucosinolate biosynthesis > methylthioalkylmalate isomerase heterodimer
Species: Dioscorea dumetorum
Database: MapMan bin assignment (PLAZA 5.0)
Identifier: 30.1.1.3
Parent bin: Clade-specific metabolism > Brassicaceae > glucosinolate biosynthesis
Child terms with annotated genes: Clade-specific metabolism > Brassicaceae > glucosinolate biosynthesis > methylthioalkylmalate isomerase heterodimer > large subunit (1); Clade-specific metabolism > Brassicaceae > glucosinolate biosynthesis > methylthioalkylmalate isomerase heterodimer > small subunit (1)

Clade-specific metabolism > Brassicaceae > glucosinolate biosynthesis > methylthioalkylmalate isomerase heterodimer > large subunit (1):
DDU739G0058

Clade-specific metabolism > Brassicaceae > glucosinolate biosynthesis > methylthioalkylmalate isomerase heterodimer > small subunit (1):
DDU469G0037
